Peptidoglycan biosynthesis - Pseudomonas rhodesiae
KEGG pathway prx00550
Organism: Pseudomonas rhodesiae (Prokaryotes > Bacteria > other Gammaproteobacteria > Pseudomonas)
Derived from the reference map by orthology, which does not show that the pathway is active here.
Class: Metabolism > Glycan biosynthesis and metabolism

## Reactions
- UDP-N-acetyl-alpha-D-glucosamine => UDP-N-acetyl-3-(1-carboxyvinyl)-D-glucosamine. Phosphoenolpyruvate + UDP-N-acetyl-alpha-D-glucosamine <=> UDP-N-acetyl-3-(1-carboxyvinyl)-D-glucosamine + Orthophosphate (R00660, EC 2.5.1.7). Catalysed by UDP-N-acetylglucosamine 1-carboxyvinyltransferase: murA (HRH33_05345).
- UDP-N-acetyl-3-(1-carboxyvinyl)-D-glucosamine => UDP-N-acetylmuramate. UDP-N-acetylmuramate + NAD+ <=> UDP-N-acetyl-3-(1-carboxyvinyl)-D-glucosamine + NADH + H+ (R03191, EC 1.3.1.98). Catalysed by UDP-N-acetylmuramate dehydrogenase: murB (HRH33_16450).
- UDP-N-acetylmuramate => UDP-N-acetylmuramoyl-L-alanine. ATP + UDP-N-acetylmuramate + L-Alanine <=> ADP + Orthophosphate + UDP-N-acetylmuramoyl-L-alanine (R03193, EC 6.3.2.8). Catalysed by UDP-N-acetylmuramate--alanine ligase: murC (HRH33_05585).
- UDP-N-acetylmuramoyl-L-alanine => UDP-N-acetylmuramoyl-L-alanyl-D-glutamate. ATP + UDP-N-acetylmuramoyl-L-alanine + D-Glutamate <=> ADP + Orthophosphate + UDP-N-acetylmuramoyl-L-alanyl-D-glutamate (R02783, EC 6.3.2.9). Catalysed by UDP-N-acetylmuramoylalanine--D-glutamate ligase: HRH33_05570.
- UDP-N-acetylmuramoyl-L-alanyl-gamma-D-glutamyl-L-lysine + D-Alanyl-D-alanine => UDPMurNAc(oyl-L-Ala-D-gamma-Glu-L-Lys-D-Ala-D-Ala). ATP + UDP-N-acetylmuramoyl-L-alanyl-gamma-D-glutamyl-L-lysine + D-Alanyl-D-alanine <=> ADP + Orthophosphate + UDPMurNAc(oyl-L-Ala-D-gamma-Glu-L-Lys-D-Ala-D-Ala) (R04573, EC 6.3.2.10). Catalysed by UDP-N-acetylmuramoyl-tripeptide--D-alanyl-D-alanine ligase: HRH33_05560.
- UDPMurNAc(oyl-L-Ala-D-gamma-Glu-L-Lys-D-Ala-D-Ala) + di-trans,poly-cis-Undecaprenyl phosphate => MurAc(oyl-L-Ala-D-gamma-Glu-L-Lys-D-Ala-D-Ala)-diphospho-undecaprenol. UDPMurNAc(oyl-L-Ala-D-gamma-Glu-L-Lys-D-Ala-D-Ala) + di-trans,poly-cis-Undecaprenyl phosphate <=> UMP + MurAc(oyl-L-Ala-D-gamma-Glu-L-Lys-D-Ala-D-Ala)-diphospho-undecaprenol (R05629, EC 2.7.8.13). Catalysed by phospho-N-acetylmuramoyl-pentapeptide-transferase: HRH33_05565.
- MurAc(oyl-L-Ala-D-gamma-Glu-L-Lys-D-Ala-D-Ala)-diphospho-undecaprenol => Undecaprenyl-diphospho-N-acetylmuramoyl-(N-acetylglucosamine)-L-alanyl-gamma-D-glutamyl-L-lysyl-D-alanyl-D-alanine. MurAc(oyl-L-Ala-D-gamma-Glu-L-Lys-D-Ala-D-Ala)-diphospho-undecaprenol + UDP-N-acetyl-alpha-D-glucosamine <=> Undecaprenyl-diphospho-N-acetylmuramoyl-(N-acetylglucosamine)-L-alanyl-gamma-D-glutamyl-L-lysyl-D-alanyl-D-alanine + UDP (R05662, EC 2.4.1.227). Catalysed by UDP-N-acetylglucosamine--N-acetylmuramyl-(pentapeptide) pyrophosphoryl-undecaprenol N-acetylglucosamine transferase: murG (HRH33_05580).
- UDP-N-acetylmuramoyl-L-alanyl-D-glutamate => UDP-N-acetylmuramoyl-L-alanyl-gamma-D-glutamyl-meso-2,6-diaminopimelate. ATP + UDP-N-acetylmuramoyl-L-alanyl-D-glutamate + meso-2,6-Diaminoheptanedioate <=> ADP + Orthophosphate + UDP-N-acetylmuramoyl-L-alanyl-gamma-D-glutamyl-meso-2,6-diaminopimelate (R02788, EC 6.3.2.13). Catalysed by UDP-N-acetylmuramoyl-L-alanyl-D-glutamate--2,6-diaminopimelate ligase: HRH33_05555.
- UDP-N-acetylmuramoyl-L-alanyl-gamma-D-glutamyl-meso-2,6-diaminopimelate + D-Alanyl-D-alanine => UDP-N-acetylmuramoyl-L-alanyl-D-glutamyl-6-carboxy-L-lysyl-D-alanyl-D-alanine. ATP + UDP-N-acetylmuramoyl-L-alanyl-gamma-D-glutamyl-meso-2,6-diaminopimelate + D-Alanyl-D-alanine <=> ADP + Orthophosphate + UDP-N-acetylmuramoyl-L-alanyl-D-glutamyl-6-carboxy-L-lysyl-D-alanyl-D-alanine (R04617, EC 6.3.2.10). Catalysed by UDP-N-acetylmuramoyl-tripeptide--D-alanyl-D-alanine ligase: HRH33_05560.
- UDP-N-acetylmuramoyl-L-alanyl-D-glutamyl-6-carboxy-L-lysyl-D-alanyl-D-alanine + di-trans,poly-cis-Undecaprenyl phosphate => Undecaprenyl-diphospho-N-acetylmuramoyl-L-alanyl-D-glutamyl-meso-2,6-diaminopimeloyl-D-alanyl-D-alanine. UDP-N-acetylmuramoyl-L-alanyl-D-glutamyl-6-carboxy-L-lysyl-D-alanyl-D-alanine + di-trans,poly-cis-Undecaprenyl phosphate <=> UMP + Undecaprenyl-diphospho-N-acetylmuramoyl-L-alanyl-D-glutamyl-meso-2,6-diaminopimeloyl-D-alanyl-D-alanine (R05630, EC 2.7.8.13). Catalysed by phospho-N-acetylmuramoyl-pentapeptide-transferase: HRH33_05565.
- Undecaprenyl-diphospho-N-acetylmuramoyl-L-alanyl-D-glutamyl-meso-2,6-diaminopimeloyl-D-alanyl-D-alanine => Undecaprenyl-diphospho-N-acetylmuramoyl-(N-acetylglucosamine)-L-alanyl-D-glutamyl-meso-2,6-diaminopimeloyl-D-alanyl-D-alanine. Undecaprenyl-diphospho-N-acetylmuramoyl-L-alanyl-D-glutamyl-meso-2,6-diaminopimeloyl-D-alanyl-D-alanine + UDP-N-acetyl-alpha-D-glucosamine <=> Undecaprenyl-diphospho-N-acetylmuramoyl-(N-acetylglucosamine)-L-alanyl-D-glutamyl-meso-2,6-diaminopimeloyl-D-alanyl-D-alanine + UDP (R05032, EC 2.4.1.227). Catalysed by UDP-N-acetylglucosamine--N-acetylmuramyl-(pentapeptide) pyrophosphoryl-undecaprenol N-acetylglucosamine transferase: murG.
- UDP-N-acetyl-3-(1-carboxyvinyl)-D-glucosamine => UDP-N-acetylmuramate. UDP-N-acetylmuramate + NADP+ <=> UDP-N-acetyl-3-(1-carboxyvinyl)-D-glucosamine + NADPH + H+ (R03192, EC 1.3.1.98). Catalysed by UDP-N-acetylmuramate dehydrogenase: murB.
- D-Alanine <=> D-Alanyl-D-alanine. ATP + 2 D-Alanine <=> ADP + Orthophosphate + D-Alanyl-D-alanine (R01150, EC 6.3.2.4). Catalysed by D-alanine-D-alanine ligase: ddlA (HRH33_04360), HRH33_05590.
- trans,trans-Farnesyl diphosphate => di-trans,poly-cis-Undecaprenyl diphosphate. trans,trans-Farnesyl diphosphate + 8 Isopentenyl diphosphate <=> di-trans,poly-cis-Undecaprenyl diphosphate + 8 Diphosphate (R06447, EC 2.5.1.31). Catalysed by undecaprenyl diphosphate synthase: uppS (HRH33_07180).
- di-trans,poly-cis-Undecaprenyl diphosphate => di-trans,poly-cis-Undecaprenyl phosphate. di-trans,poly-cis-Undecaprenyl diphosphate + H2O <=> di-trans,poly-cis-Undecaprenyl phosphate + Orthophosphate (R05627, EC 3.6.1.27). Catalysed by undecaprenyl-diphosphatase: HRH33_11375, HRH33_12800.

## Other genes on the map
- mtgA (HRH33_25460): monofunctional biosynthetic peptidoglycan transglycosylase [K03814; EC 2.4.99.28]
- HRH33_02965: penicillin-binding protein 1A [K05366; EC 2.4.99.28, 3.4.16.4]
- mrcB (HRH33_22775): penicillin-binding protein 1B [K05365; EC 2.4.99.28, 3.4.16.4]
- pbpC (HRH33_04000): peptidoglycan glycosyltransferase PbpC [K05367; EC 2.4.99.28]
- pbpC (HRH33_00775): penicillin-binding protein 1C [K05367; EC 2.4.99.28]
- mrdA (HRH33_10430): penicillin-binding protein 2 [K05515; EC 3.4.16.4]
- mrdA (HRH33_23665): penicillin-binding protein 2 [K05515; EC 3.4.16.4]
- HRH33_05550: penicillin-binding protein 2 [K03587; EC 3.4.16.4]
- HRH33_23645: D-alanyl-D-alanine carboxypeptidase [K07258; EC 3.4.16.4]
- dacB (HRH33_05960): D-alanyl-D-alanine carboxypeptidase/D-alanyl-D-alanine-endopeptidase [K07259; EC 3.4.16.4, 3.4.21.-]
- dacB (HRH33_20050): D-alanyl-D-alanine carboxypeptidase/D-alanyl-D-alanine-endopeptidase [K07259; EC 3.4.16.4, 3.4.21.-]
